A KEGG organism pathway
Organism: Mesomycoplasma hyopneumoniae 232 (Prokaryotes > Bacteria > Mycoplasmatota > Mesomycoplasma)
Genes are placed on KEGG's reference pathway by orthology. The organism may not use every step.

Reaction sequence 1 (genes listed for only part of it):
Step 1: D-Ribulose 5-phosphate + Formaldehyde => D-arabino-Hex-3-ulose 6-phosphate. Reaction R05338. No gene is listed for this step.
Step 2: D-arabino-Hex-3-ulose 6-phosphate => D-Fructose 6-phosphate. Reaction R05339. No gene is listed for this step.
Step 3: D-Fructose 6-phosphate => D-Fructose 1,6-bisphosphate. ATP + D-Fructose 6-phosphate <=> ADP + D-Fructose 1,6-bisphosphate (R00756, EC 2.7.1.11). Catalysed by 6-phosphofructokinase 1: pfkA (mhp269).
Step 4: D-Fructose 1,6-bisphosphate <=> D-Glyceraldehyde 3-phosphate. D-Fructose 1,6-bisphosphate <=> Glycerone phosphate + D-Glyceraldehyde 3-phosphate (R01068, EC 4.1.2.13). Catalysed by fructose-bisphosphate aldolase, class II: fba (mhp014), mhp589.

Further reactions:
Glycine => L-Serine. 5,10-Methylenetetrahydrofolate + Glycine + H2O <=> Tetrahydrofolate + L-Serine (R00945, EC 2.1.2.1). Catalysed by glycine hydroxymethyltransferase: glyA (mhp154).
2-Phospho-D-glycerate <=> Phosphoenolpyruvate. 2-Phospho-D-glycerate <=> Phosphoenolpyruvate + H2O (R00658, EC 4.2.1.11). Catalysed by enolase 1/2/3: eno (mhp129).
Acetate <=> Acetyl phosphate. ATP + Acetate <=> ADP + Acetyl phosphate (R00315, EC 2.7.2.1). Catalysed by acetate kinase: ackA (mhp505).
Acetyl phosphate <=> Acetyl-CoA. Acetyl-CoA + Orthophosphate <=> CoA + Acetyl phosphate (R00230, EC 2.3.1.8). Catalysed by phosphate acetyltransferase: pta (mhp506).
L-Serine => 5,10-Methylenetetrahydromethanopterin. L-Serine + 5,6,7,8-Tetrahydromethanopterin <=> 5,10-Methylenetetrahydromethanopterin + Glycine + H2O (R09099, EC 2.1.2.1). Catalysed by glycine hydroxymethyltransferase: glyA.
2-Phospho-D-glycerate <=> 3-Phospho-D-glycerate (R01518, EC 5.4.2.12). Catalysed by 2,3-bisphosphoglycerate-independent phosphoglycerate mutase: pgm (mhp615).

The pathway described above: Methane metabolism - Mesomycoplasma hyopneumoniae 232
KEGG pathway mhy00680
Class: Metabolism > Energy metabolism
